GDP-alpha-D-mannose biosynthesis in Pseudomonas guineae

Class: Nucleotide-sugar biosynthesis. Proteins placed by automatic annotation (unreviewed entries).

Sub-pathway: GDP-alpha-D-mannose from alpha-D-mannose 1-phosphate (GTP route)
Step 1 of 1: mannose-1-phosphate guanylyltransferase (EC 2.7.7.13); mannose-6-phosphate isomerase (EC 5.3.1.8). Genes: SAMN05216206_0235 (A0A1I3CUR9)
  alpha-D-mannose 1-phosphate + GTP + H(+) = GDP-alpha-D-mannose + diphosphate [RHEA:15229]
  D-mannose 6-phosphate = D-fructose 6-phosphate [RHEA:12356]
